Triacylglycerol biosynthesis in Gossypium klotzschianum

Class: Glycerolipid metabolism. Proteins placed by automatic annotation (unreviewed entries).

Member: diacylglycerol O-acyltransferase (EC 2.3.1.20). Genes: Goklo_002977 (A0A7J8VVB7)
  an acyl-CoA + a 1,2-diacyl-sn-glycerol = a triacyl-sn-glycerol + CoA [RHEA:10868]
Member: diacylglycerol O-acyltransferase (EC 2.3.1.20); long-chain-alcohol O-fatty-acyltransferase (EC 2.3.1.75). Genes: Goklo_023022 (A0A7J8TP67), Goklo_023023 (A0A7J8TPD2), Goklo_013864 (A0A7J8U5Y6), Goklo_016936 (A0A7J8UFS6), Goklo_016938 (A0A7J8UFW1), Goklo_000412 (A0A7J8VWX4), Goklo_001077 (A0A7J8VZR7)
  an acyl-CoA + a 1,2-diacyl-sn-glycerol = a triacyl-sn-glycerol + CoA [RHEA:10868]
  a long chain fatty alcohol + a fatty acyl-CoA = a long-chain alcohol wax ester + CoA [RHEA:38443]
